A KEGG organism pathway
Organism: Caulobacter segnis (Prokaryotes > Bacteria > Alphaproteobacteria > Caulobacter)
Projected from a reference pathway through KEGG orthologs, so not all of it need apply to this organism.

[Genes]
* Cseg_1612: type I secretion outer membrane protein, TolC family [K12340]
* Cseg_3259: type I secretion outer membrane protein, TolC family [K12340]
* Cseg_3080: type I secretion membrane fusion protein, HlyD family [K11003]
* Cseg_3079: type I secretion system ATPase [K11004]
* Cseg_1436: protein-export membrane protein SecD [K03072]
* Cseg_1437: protein-export membrane protein SecF [K03074]
* Cseg_0723: preprotein translocase, SecE subunit [K03073]
* Cseg_1960: preprotein translocase, SecG subunit [K03075]
* Cseg_1511: preprotein translocase, SecY subunit [K03076]
* Cseg_1435: preprotein translocase, YajC subunit [K03210]
* Cseg_3599: membrane protein insertase, YidC/Oxa1 family [K03217]
* Cseg_0870: preprotein translocase, SecA subunit [K03070; EC 7.4.2.8]
* Cseg_4190: signal recognition particle-docking protein FtsY [K03110]
* Cseg_4246: protein-export protein SecB [K03071]
* Cseg_4144: signal recognition particle protein [K03106; EC 3.6.5.4]
* Cseg_1426: twin-arginine translocation protein, TatA/E family subunit [K03116]
* Cseg_1427: twin-arginine translocation protein, TatB subunit [K03117]
* Cseg_1428: Sec-independent protein translocase, TatC subunit [K03118]
* Cseg_2552: TRAG family protein

The pathway described above: Bacterial secretion system - Caulobacter segnis
KEGG pathway cse03070
Class: Environmental Information Processing > Membrane transport
